L-cysteine biosynthesis in Mariniblastus fucicola

Class: Amino-acid biosynthesis. Proteins placed by automatic annotation (unreviewed entries).

Sub-pathway: L-cysteine from L-serine
Step 2 of 2: cysteine synthase (EC 2.5.1.47). Genes: cysM (MFFC18_48310, A0A5B9PER7)
  O-acetyl-L-serine + hydrogen sulfide = L-cysteine + acetate [RHEA:14829]

Not placed at a step:
Other members. Genes: cysE (MFFC18_49750, A0A5B9PK00)
